Pathway: Flagellar assembly - Cupriavidus oxalaticus
KEGG pathway cox02040
Organism: Cupriavidus oxalaticus (Prokaryotes > Bacteria > Betaproteobacteria > Cupriavidus)
Genes are placed on KEGG's reference pathway by orthology. The organism may not use every step.
Class: Cellular Processes > Cell motility

Genes:
- fliE (E0W60_05415): flagellar hook-basal body complex protein FliE [K02408]
- fliF (E0W60_05425): flagellar basal body M-ring protein FliF [K02409]
- fliG (E0W60_05430): flagellar motor switch protein FliG [K02410]
- fliH (E0W60_05435): flagellar assembly protein FliH [K02411]
- fliI (E0W60_05440): flagellar protein export ATPase FliI [K02412; EC 7.4.2.8]
- fliJ (E0W60_05445): flagellar export protein FliJ [K02413]
- E0W60_05450: flagellar hook-length control protein FliK [K02414]
- fliL (E0W60_07865): flagellar basal body-associated protein FliL [K02415]
- fliM (E0W60_07860): flagellar motor switch protein FliM [K02416]
- fliN (E0W60_07855): flagellar motor switch protein FliN [K02417]
- fliO (E0W60_07850): flagellar biosynthetic protein FliO [K02418]
- fliP (E0W60_07845): flagellar biosynthesis protein FliP [K02419]
- fliQ (E0W60_07840): flagellar biosynthesis protein FliQ [K02420]
- fliR (E0W60_07835): flagellar biosynthetic protein FliR [K02421]
- E0W60_07255: flagellar protein FlhE [K03516]
- flhA (E0W60_07235): flagellar biosynthesis protein FlhA [K02400]
- flhB (E0W60_07230): flagellar type III secretion system protein FlhB [K02401]
- flgA (E0W60_07270): flagellar basal body P-ring formation protein FlgA [K02386]
- flgB (E0W60_07275): flagellar basal body rod protein FlgB [K02387]
- flgC (E0W60_07280): flagellar basal body rod protein FlgC [K02388]
- flgD (E0W60_07285): flagellar hook assembly protein FlgD [K02389]
- E0W60_07290: flagellar hook protein FlgE [K02390]
- flgF (E0W60_07295): flagellar basal-body rod protein FlgF [K02391]
- flgG (E0W60_07300): flagellar basal-body rod protein FlgG [K02392]
- flgH (E0W60_07305): flagellar basal body L-ring protein FlgH [K02393]
- E0W60_07310: flagellar basal body P-ring protein FlgI [K02394]
- flgJ (E0W60_07315): flagellar assembly peptidoglycan hydrolase FlgJ [K02395]
- flgK (E0W60_07320): flagellar hook-associated protein FlgK [K02396]
- flgL (E0W60_07325): flagellar hook-associated protein 3 [K02397]
- E0W60_05380: FliC/FljB family flagellin [K02406]
- fliD (E0W60_05390): flagellar filament capping protein FliD [K02407]
- fliS (E0W60_05395): flagellar export chaperone FliS [K02422]
- E0W60_05400: flagellar protein FliT [K02423]
- motB (E0W60_07165): motility protein MotB [K02557]
- flgM (E0W60_07265): flagellar biosynthesis anti-sigma factor FlgM [K02398]
- E0W60_07260: flagellar protein FlgN [K02399]
- E0W60_14385: transporter substrate-binding domain-containing protein [K02424]
- rpoD (E0W60_29290): RNA polymerase sigma factor RpoD [K03086]
- rpoD (E0W60_18015): RNA polymerase sigma factor RpoD [K03086]
- rpoD (E0W60_22885): RNA polymerase sigma factor RpoD [K03086]
- flhD (E0W60_01795): flagellar transcriptional regulator FlhD [K02403]
- flhC (E0W60_09855): flagellar transcriptional regulator FlhC [K02402]
- E0W60_12500: RNA polymerase factor sigma-54 [K03092]
- E0W60_07250: RNA polymerase sigma factor FliA [K02405]
